Organism: Capnocytophaga felis. Proteins placed by automatic annotation (unreviewed entries).

Member: 6-carboxytetrahydropterin synthase (EC 4.1.2.50). Genes: RCZ01_08070 (A0A5M4B878)
  7,8-dihydroneopterin 3'-triphosphate + H2O = 6-carboxy-5,6,7,8-tetrahydropterin + triphosphate + acetaldehyde + 2 H(+) [RHEA:27966]
Member: 7-carboxy-7-deazaguanine synthase (EC 4.3.99.3). Genes: queE (RCZ01_11100, A0A5M4B8D1)
  6-carboxy-5,6,7,8-tetrahydropterin + H(+) = 7-carboxy-7-carbaguanine + NH4(+) [RHEA:27974]

Pathway: 7-cyano-7-deazaguanine biosynthesis (purine metabolism) in Capnocytophaga felis.
